AGORA2 Afipia birgiae 34632: Nitrogen metabolism
Organism: Afipia birgiae 34632
5 reactions and 4 genes.

1. Ferredoxin--nitrite reductase (EC 1.7.7.1) (FDOXR)
   6 Oxidized ferredoxin + 4 H2O + 2 Ammonium ⇌ 6 Reduced ferredoxin + 4 H+ + 2 Nitrite  (cytosol)
   Genes: 1197906.5.1981.peg

2. Nitrogen:(NAD) oxidoreductase (N2O-forming) (N2OFO), EC 1.7.2.4
   H+ + Nitrous oxide + NADH → H2O + Nitrogen + NAD+  (cytosol)
   Genes: g.25402.CDS.3587

3. Nitrous-oxide reductase (Menaquinol), periplasmatic (N2Ormqpp)
   Menaquinone 8 [cytosol] + Nitrous oxide [periplasm] → H2O [periplasm] + Menaquinol 8 [cytosol] + Nitrogen [periplasm]

4. nitrate reductase NADH (NTRARx), EC 1.7.1.1
   H+ + NADH + Nitrate → H2O + NAD+ + Nitrite  (cytosol)
   Genes: 1197906.5.1982_37.peg or 1197906.5.1984_34.peg

5. nitrate reductase NADPH (NTRARy), EC 1.7.1.3
   H+ + NADPH + Nitrate → H2O + NADP+ + Nitrite  (cytosol)
   Genes: 1197906.5.1982_37.peg or 1197906.5.1984_34.peg